# Amino acid metabolism > degradation > branched-chain amino acid > acyl-CoA dehydrogenase oxidation > ETF electron transfer flavoprotein heterodimer > subunit alpha

Organism: Lupinus albus
Source: MapMan bin assignment (PLAZA 5.0)

Genes assigned to this bin (1):
- Lalb_Chr03g0030081

Identifier: 4.2.7.8.1.1
Parent bin: Amino acid metabolism > degradation > branched-chain amino acid > acyl-CoA dehydrogenase oxidation > ETF electron transfer flavoprotein heterodimer
